Organism: Falco tinnunculus. Proteins placed by automatic annotation (unreviewed entries).

Member: protein xylosyltransferase (EC 2.4.2.26). Genes: ENSFTIG00000015401.1 (A0A8C4VCI7), ENSFTIG00000016034.1 (A0A8C4VGR0)
  L-seryl-[protein] + UDP-alpha-D-xylose = 3-O-(beta-D-xylosyl)-L-seryl-[protein] + UDP + H(+) [RHEA:50192]

Pathway: chondroitin sulfate biosynthesis (glycan metabolism) in Falco tinnunculus.
